A KEGG organism pathway
Organism: Yersinia intermedia (Prokaryotes > Bacteria > Enterobacteria > Yersinia)
Derived from the reference map by orthology, which does not show that the pathway is active here.

Reaction sequence 1:
Step 1: Acetyl-CoA <=> Acetyl phosphate. Acetyl-CoA + Orthophosphate <=> CoA + Acetyl phosphate (R00230, EC 2.3.1.8). Catalysed by phosphate acetyltransferase: pta (CH53_392).
Step 2: Acetyl phosphate <=> Acetate. ATP + Acetate <=> ADP + Acetyl phosphate (R00315, EC 2.7.2.1). Catalysed by acetate kinase: ackA (CH53_391).

Further reactions:
- L-Cysteate => Taurine. L-Cysteate <=> Taurine + CO2 (R01682, EC 4.1.1.15). Catalysed by glutamate decarboxylase: CH53_48.
- Taurine => 5-L-Glutamyl-taurine. (5-L-Glutamyl)-peptide + Taurine <=> Peptide + 5-L-Glutamyl-taurine (R01687, EC 2.3.2.2). Catalysed by gamma-glutamyltranspeptidase / glutathione hydrolase: ggt (CH53_2828).
- Taurine => Aminoacetaldehyde + Sulfite. Taurine + 2-Oxoglutarate + Oxygen <=> Sulfite + Aminoacetaldehyde + Succinate + CO2 (R05320, EC 1.14.11.17). Catalysed by taurine dioxygenase: tauD (CH53_1508).
- 3-Sulfino-L-alanine => Hypotaurine. 3-Sulfino-L-alanine <=> Hypotaurine + CO2 (R02466, EC 4.1.1.15). Catalysed by glutamate decarboxylase: CH53_48.

This pathway is Taurine and hypotaurine metabolism - Yersinia intermedia.
KEGG pathway yin00430
Class: Metabolism > Metabolism of other amino acids

Modules complete in this genome:
- Phosphate acetyltransferase-acetate kinase pathway, acetyl-CoA => acetate (M00579)
